Organism: Sulfuriferula AH1, genome GCF_002162035.1 (Betaproteobacteria); 11 of 11 orthologous groups of one pathway present.

- PrsA, Phosphoribosylpyrophosphate synthetase (COG0462; EC 2.7.6.1): CAP31_RS12275 (WP_087447797.1, 316 aa)
  D-ribose 5-phosphate + ATP = 5-phospho-alpha-D-ribose 1-diphosphate + AMP + H(+)
- HisG, ATP phosphoribosyltransferase (COG0040; EC 2.4.2.17): CAP31_RS07385 (WP_087446950.1, 213 aa)
  1-(5-phospho-beta-D-ribosyl)-ATP + diphosphate = 5-phospho-alpha-D-ribose 1-diphosphate + ATP
- HisI2, Phosphoribosyl-ATP pyrophosphohydrolase (COG0140; EC 3.6.1.31): CAP31_RS05285 (WP_087446581.1, 107 aa)
  1-(5-phospho-beta-D-ribosyl)-ATP + H2O = 1-(5-phospho-beta-D-ribosyl)-5'-AMP + diphosphate + H(+)
- HisI1, Phosphoribosyl-AMP cyclohydrolase (COG0139; EC 3.5.4.19): CAP31_RS05290 (WP_087446582.1, 131 aa)
  1-(5-phospho-beta-D-ribosyl)-5'-AMP + H2O = 1-(5-phospho-beta-D-ribosyl)-5-[(5-phospho-beta-D-ribosylamino)methylideneamino]imidazole-4-carboxamide
- HisA, Phosphoribosylformimino-5-aminoimidazole carboxamide ribonucleotide (ProFAR) isomerase (COG0106; EC 5.3.1.16): CAP31_RS05300 (WP_087446584.1, 247 aa)
  1-(5-phospho-beta-D-ribosyl)-5-[(5-phospho-beta-D-ribosylamino)methylideneamino]imidazole-4-carboxamide = 5-[(5-phospho-1-deoxy-D-ribulos-1-ylimino)methylamino]-1-(5-phospho-beta-D-ribosyl)imidazole-4-carboxamide
- HisF, Imidazole glycerol-phosphate, synthase subunit (COG0107; EC 4.3.2.10): CAP31_RS05295 (WP_087446583.1, 253 aa)
  5-[(5-phospho-1-deoxy-D-ribulos-1-ylimino)methylamino]-1-(5-phospho-beta-D-ribosyl)imidazole-4-carboxamide + L-glutamine = D-erythro-1-(imidazol-4-yl)glycerol 3-phosphate + 5-amino-1-(5-phospho-beta-D-ribosyl)imidazole-4-carboxamide + L-glutamate + H(+)
- HisH, Imidazole glycerol-phosphate synthase, glutamine amidotransferase subunit (COG0118; EC 4.3.2.10): CAP31_RS05305 (WP_087446585.1, 231 aa)
  5-[(5-phospho-1-deoxy-D-ribulos-1-ylimino)methylamino]-1-(5-phospho-beta-D-ribosyl)imidazole-4-carboxamide + L-glutamine = D-erythro-1-(imidazol-4-yl)glycerol 3-phosphate + 5-amino-1-(5-phospho-beta-D-ribosyl)imidazole-4-carboxamide + L-glutamate + H(+)
- HisB2, Imidazole glycerol-phosphate dehydratase (COG0131; EC 4.2.1.19): CAP31_RS05310 (WP_087446586.1, 195 aa)
  D-erythro-1-(imidazol-4-yl)glycerol 3-phosphate = 3-(imidazol-4-yl)-2-oxopropyl phosphate + H2O
- HisB1/GmhB, Histidinol phosphatase, HAD superfamily (COG0241; EC 3.1.3.15): CAP31_RS06170 (WP_087446731.1, 191 aa), CAP31_RS12310 (WP_087447803.1, 177 aa)
  L-histidinol phosphate + H2O = L-histidinol + phosphate
- HIS2, Histidinol phosphatase, PHP family (COG1387; EC 3.1.3.15): CAP31_RS04030 (WP_087446362.1, 574 aa)
  L-histidinol phosphate + H2O = L-histidinol + phosphate
- HisD, Histidinol dehydrogenase (COG0141; EC 1.1.1.23): CAP31_RS05320 (WP_087448270.1, 433 aa)
  L-histidinol + 2 NAD(+) + H2O = L-histidine + 2 NADH + 3 H(+)

Pathway or system: Histidine biosynthesis.
